FoF1-type ATP synthase in Thermus thermophilus HB8

Genome GCF_000091545.1 (Deinococcota); 1 of 12 orthologous groups present.

- AtpE, FoF1-type ATP synthase, membrane subunit c/Archaeal/vacuolar-type H+-ATPase, subunit K (COG0636; EC 7.1.2.2): TTH_RS06475 (WP_011173338.1, 99 aa)
Not found in this genome: AtpA (COG0056), AtpD (COG0055), AtpG (COG0224), AtpH (COG0712), AtpC (COG0355), AtpB (COG0356), AtpF (COG0711), AtpI (COG3312), AtpZ (COG5336), Atp1 (COG5756), AtpR (COG5757)
